# Vesicle trafficking > post-Golgi trafficking > vesicle tethering > RAB-GTPase activities > H-class RAB GTPase

Organism: Actinidia chinensis
Source: MapMan bin assignment (PLAZA 5.0)

Genes assigned to this bin (4):
- Actinidia28862
- Actinidia21609
- Actinidia28234
- Actinidia30954

Identifier: 22.3.4.1.8
Parent bin: Vesicle trafficking > post-Golgi trafficking > vesicle tethering > RAB-GTPase activities
